Carnitine biosynthesis in Brachionus calyciflorus

Class: Amine and polyamine biosynthesis. Proteins placed by automatic annotation (unreviewed entries).

Member: trimethyllysine dioxygenase (EC 1.14.11.8). Genes: OXX778_LOCUS4735 (A0A813QGJ5)
  N(6),N(6),N(6)-trimethyl-L-lysine + 2-oxoglutarate + O2 = (3S)-3-hydroxy-N(6),N(6),N(6)-trimethyl-L-lysine + succinate + CO2 [RHEA:14181]
Other members. Genes: OXX778_LOCUS3035 (A0A813N679), OXX778_LOCUS3036 (A0A813N880)
